L-leucine biosynthesis in Hymenobacter rubripertinctus

Class: Amino-acid biosynthesis. Proteins placed by automatic annotation (unreviewed entries).

Sub-pathway: L-leucine from 3-methyl-2-oxobutanoate
Step 2 of 4: 3-isopropylmalate dehydratase (EC 4.2.1.33). Genes: leuC (D0T11_09015, A0A418R034), leuD (D0T11_09010, A0A418R049)
  (2R,3S)-3-isopropylmalate = (2S)-2-isopropylmalate [RHEA:32287]
Step 3 of 4: 3-isopropylmalate dehydrogenase (EC 1.1.1.85). Genes: leuB (D0T11_09005, A0A418R064)
  (2R,3S)-3-isopropylmalate + NAD(+) = 4-methyl-2-oxopentanoate + CO2 + NADH [RHEA:32271]
Step 4 of 4: branched-chain-amino-acid transaminase (EC 2.6.1.42). Genes: ilvE (D0T11_09050, A0A418R023)
  L-isoleucine + 2-oxoglutarate = (S)-3-methyl-2-oxopentanoate + L-glutamate [RHEA:24801]
  L-leucine + 2-oxoglutarate = 4-methyl-2-oxopentanoate + L-glutamate [RHEA:18321]
  L-valine + 2-oxoglutarate = 3-methyl-2-oxobutanoate + L-glutamate [RHEA:24813]
Step 4 of 4: branched-chain-amino-acid transaminase (EC 2.6.1.42). Genes: D0T11_13500 (A0A418QU32)
  L-isoleucine + 2-oxoglutarate = (S)-3-methyl-2-oxopentanoate + L-glutamate [RHEA:24801]
  L-valine + 2-oxoglutarate = 3-methyl-2-oxobutanoate + L-glutamate [RHEA:24813]
  L-leucine + 2-oxoglutarate = 4-methyl-2-oxopentanoate + L-glutamate [RHEA:18321]
